Organism: Cyclobacterium marinum DSM 745. Proteins placed by automatic annotation (unreviewed entries).

Member: fructose-bisphosphatase (EC 3.1.3.11). Genes: fbp (Cycma_1826, G0IX30)
  beta-D-fructose 1,6-bisphosphate + H2O = beta-D-fructose 6-phosphate + phosphate [RHEA:11064]
Member: glucose-6-phosphate isomerase (EC 5.3.1.9). Genes: pgi (Cycma_0379, G0IVG2)
  alpha-D-glucose 6-phosphate = beta-D-fructose 6-phosphate [RHEA:11816]
Member: triose-phosphate isomerase (EC 5.3.1.1). Genes: tpiA (Cycma_1305, G0J0V0)
  D-glyceraldehyde 3-phosphate = dihydroxyacetone phosphate [RHEA:18585]
Member: phosphoenolpyruvate carboxykinase (ATP) (EC 4.1.1.49). Genes: pckA (Cycma_4989, G0J804)
  oxaloacetate + ATP = phosphoenolpyruvate + ADP + CO2 [RHEA:18617]

Pathway: gluconeogenesis (carbohydrate biosynthesis) in Cyclobacterium marinum DSM 745.
